One subsystem of 698956.3 (emmamglass/Gardnerella_Pangenome), a genome-scale metabolic model of Gardnerella lacydonensis: 4 reactions and 4 genes.
The model file names no subsystems; reactions are grouped by the subsystem or pathway that their identifiers have in BiGG, VMH, KEGG or MetaCyc, so a group may be only a fragment of its pathway.
Gene identifiers with a prefix, such as hae:halTADL_3051, appear to be sequence matches in KEGG and can belong to other species.

reaction | equation | compartment | EC | gene rule | PMID
Formyltetrahydrofolate Hydrolase | H2O + 10-Formyltetrahydrofolate <-> Formate + H+ + Tetrahydrofolate | cytosol | 3.5.1.10 | hae:halTADL_3051 | -
glycine synthase | NAD + Glycine + Tetrahydrofolate <-> NADH + CO2 + NH3 + 5-10-Methylenetetrahydrofolate | cytosol | 1.4.4.2, 1.8.1.4, 2.1.2.10 | - | -
Phosphoglycolate Phosphatase, Glyoxysomal | 2-Phosphoglycolate + H2O -> Phosphate + Glycolate | cytosol | 3.1.3.18 | cgy:CGLY_10085 or gvh:HMPREF9231_0751 | -
1,2-Ethanediol:Nad+ Oxidoreductase | 1,2-Ethanediol + NAD <-> NADH + H+ + Glycolaldehyde | cytosol | 1.1.1.77 | gvh:HMPREF9231_0868 | -

Genes: hae:halTADL_3051, cgy:CGLY_10085, gvh:HMPREF9231_0751, gvh:HMPREF9231_0868

Subsystem: Glyoxylate and dicarboxylate metabolism